Organism: Hydrogenovibrio crunogenus. Proteins placed by automatic annotation (unreviewed entries).

Sub-pathway: D-ribose 5-phosphate from D-ribulose 5-phosphate (non-oxidative stage)
Step 1 of 1: ribose-5-phosphate isomerase (EC 5.3.1.6). Genes: rpiA (GHNINEIG_01668, A0A4P7P0R0)
  aldehydo-D-ribose 5-phosphate = D-ribulose 5-phosphate [RHEA:14657]

Sub-pathway: D-ribulose 5-phosphate from D-glucose 6-phosphate (oxidative stage)
Step 1 of 3: glucose-6-phosphate dehydrogenase (NADP(+)) (EC 1.1.1.49); glucose-6-phosphate dehydrogenase [NAD(P)(+)] (EC 1.1.1.363). Genes: zwf (GHNINEIG_01290, A0A4P7P1V1)
  D-glucose 6-phosphate + NADP(+) = 6-phospho-D-glucono-1,5-lactone + NADPH + H(+) [RHEA:15841]
Step 2 of 3: 6-phosphogluconolactonase (EC 3.1.1.31). Genes: pgl (GHNINEIG_01289, A0A4P7NZH1)
  6-phospho-D-glucono-1,5-lactone + H2O = 6-phospho-D-gluconate + H(+) [RHEA:12556]
Step 3 of 3: phosphogluconate dehydrogenase (NADP(+)-dependent, decarboxylating) (EC 1.1.1.44). Genes: gnd (GHNINEIG_01291, A0A4P7NZM5)
  6-phospho-D-gluconate + NADP(+) = D-ribulose 5-phosphate + CO2 + NADPH [RHEA:10116]

Pathway: pentose phosphate pathway (carbohydrate degradation) in Hydrogenovibrio crunogenus.
